MapMan bin: Coenzyme metabolism > thiamine pyrophosphate biosynthesis > hydroxymethylpyrimidine diphosphate biosynthesis
Species: Hordeum vulgare
Database: MapMan bin assignment (PLAZA 5.0)
Identifier: 7.2.1
Parent bin: Coenzyme metabolism > thiamine pyrophosphate biosynthesis
Child terms with annotated genes: Coenzyme metabolism > thiamine pyrophosphate biosynthesis > hydroxymethylpyrimidine diphosphate biosynthesis > hydroxymethylpyrimidine phosphate synthase (ThiC) (1); Coenzyme metabolism > thiamine pyrophosphate biosynthesis > hydroxymethylpyrimidine diphosphate biosynthesis > bifunctional hydroxymethylpyrimidine kinase and thiamine-phosphate diphosphorylase (Th1) (1); Coenzyme metabolism > thiamine pyrophosphate biosynthesis > hydroxymethylpyrimidine diphosphate biosynthesis > thiamine monophosphate phosphatase (Th2) (1)

Coenzyme metabolism > thiamine pyrophosphate biosynthesis > hydroxymethylpyrimidine diphosphate biosynthesis > hydroxymethylpyrimidine phosphate synthase (ThiC) (1):
Horvu_MOREX_4H01G023400

Coenzyme metabolism > thiamine pyrophosphate biosynthesis > hydroxymethylpyrimidine diphosphate biosynthesis > bifunctional hydroxymethylpyrimidine kinase and thiamine-phosphate diphosphorylase (Th1) (1):
- Horvu_MOREX_6H01G193800

Coenzyme metabolism > thiamine pyrophosphate biosynthesis > hydroxymethylpyrimidine diphosphate biosynthesis > thiamine monophosphate phosphatase (Th2) (1):
- Horvu_MOREX_7H01G365700
